Regulation of insulin secretion

Organism: Drosophila melanogaster
Source: Reactome R-DME-422356; GO: regulation of insulin secretion (GO:0050796)

Inferred computationally, by protein orthology, from the curated human pathway; names of forms and residue numbers follow that pathway's proteins.

References, PMID: 11815463, 16321791, 11078440, 18200017, 16556766

Parent pathway: Integration of energy metabolism
Contains the pathways:
- Free fatty acids regulate insulin secretion
- Acetylcholine regulates insulin secretion
- Adrenaline,noradrenaline inhibits insulin secretion
- Glucagon-like Peptide-1 (GLP1) regulates insulin secretion

Steps, following the curated links (steps without a link are placed after those that make their inputs):

Reaction 1: Transport of Extracellular Glucose to the Cytosol by GLUT1 and GLUT2
Equation: Glc [extracellular region] → Glc [cytosol]
Catalyst: GLUT1,2 [plasma membrane], D-glucose transmembrane transporter activity
Where:
  Glc = D-glucopyranose
  GLUT1,2 = any of GLUT1 / SLC2A1 tetramer, GLUT2 / SLC2A2 tetramer
  GLUT1 / SLC2A1 tetramer = complex of 4 Homologues of SLC2A1
  Homologues of SLC2A1 = any of SLC2A1 (CG7882), sut3(1-492), sut1(1-492), SLC2A1 (Glut1), sut2(1-492)
  GLUT2 / SLC2A2 tetramer = complex of 4 Homologues of SLC2A2
  Homologues of SLC2A2 = any of SLC2A2 (CG7882), sut3(1-524), sut1(1-524), SLC2A2 (Glut1), sut2(1-524)
References, PMID: 7589840, 11780755, 8457197, 9751501, 7929812, 17380317, 8027028, 8987985, 7593639

Reaction 2: KCNJ11 tetramer:ABCC8 tetramer binds 4xATP, closing the channel
Equation: 4 ATP [cytosol] + KCNJ11 tetramer:ABCC8:Mg2+:ADP tetramer [plasma membrane] → KCNJ11:ATP tetramer:ABCC8 tetramer [plasma membrane] + 4 Mg2+:ADP [cytosol]
Catalyst: KCNJ11 tetramer:ABCC8:Mg2+:ADP tetramer [plasma membrane], ATP binding (active unit: ABCC8 (Sur))
Activators (+): RAPGEF4:cAMP Complex [plasma membrane] | RAPGEF3:cAMP complex [plasma membrane] | PRKACA,PRKACB,PRKACG [cytosol] | Glc [cytosol]
Inhibited by: Zn2+ [extracellular region]
Where:
  KCNJ11 tetramer:ABCC8:Mg2+:ADP tetramer = complex of 4 ABCC8:Mg2+:ADP, 4 Homologues of KCNJ11
  ABCC8:Mg2+:ADP = complex of Mg2+:ADP, ABCC8 (Sur)
  Mg2+:ADP = complex of ADP(3-), Mg2+
  Homologues of KCNJ11 = any of Irk1(1-390), Irk2(1-390), Irk3(1-390)
  KCNJ11:ATP tetramer:ABCC8 tetramer = complex of 4 KCNJ11:ATP, 4 ABCC8 (Sur)
  KCNJ11:ATP = complex of ATP, Homologues of KCNJ11
  RAPGEF4:cAMP Complex = complex of Epac(1-1011), 2 cAMP
  cAMP = 3',5'-cyclic AMP(1-)
  RAPGEF3:cAMP complex = complex of Epac(1-923), cAMP
  PRKACA,PRKACB,PRKACG = any of PRKACA (Pka-C1), Homologues of PRKACB
  Homologues of PRKACB = any of PRKACA (Pka-C1), PRKACB (Pka-C2), PRKACB (CG12069)
References, PMID: 17919183, 16513675, 10866047, 18596924, 16556766, 17021801, 10194514, 18346985, 20086079, 19587354, 16332676, 11078440, 17380317, 10868950, 10206966
Followed by: step 3

Reaction 3: Calcium Influx through Voltage-gated Calcium Channels
Equation: Ca2+ [extracellular region] → Ca2+ [cytosol]
Catalyst: Voltage-gated Calcium Channels (pancreatic beta cell) [plasma membrane], voltage-gated calcium channel activity
Where:
  Voltage-gated Calcium Channels (pancreatic beta cell) = any of Voltage-gated Calcium Channel, L-type 1.2, Voltage-gated Calcium Channel, L-type, 1.3, Voltage-gated Calcium Channel, P,Q-type 2.1, Voltage-gated Calcium Channel, R-type 2.3
  Voltage-gated Calcium Channel, L-type 1.2 = complex of Homologues of CACNA2D2(19-1150), Beta Subunit of Voltage-dependent Calcium Channel (pancreatic beta cell), CACNA1C (Ca-alpha1D)
  Homologues of CACNA2D2(19-1150) = any of stj(19-1150), Ca-Ma2d(19-1150), stol(19-1150)
  Beta Subunit of Voltage-dependent Calcium Channel (pancreatic beta cell) = any of Ca-beta(1-660)
  Voltage-gated Calcium Channel, L-type, 1.3 = complex of CACNA1D (Ca-alpha1D), Homologues of CACNA2D2(19-1150), Beta Subunit of Voltage-dependent Calcium Channel (pancreatic beta cell)
  Voltage-gated Calcium Channel, P,Q-type 2.1 = complex of Homologues of CACNA2D2(19-1150), Beta Subunit of Voltage-dependent Calcium Channel (pancreatic beta cell), CACNA1A (cac)
  Voltage-gated Calcium Channel, R-type 2.3 = complex of CACNA1E (cac), Homologues of CACNA2D2(19-1150), Beta Subunit of Voltage-dependent Calcium Channel (pancreatic beta cell)
References, PMID: 11815462, 11815460, 15000528, 10424882, 17660294, 15585596, 11815463, 16868246, 15504896, 16513675, 1309948
Follows, from another pathway: Potassium voltage-gated channels close in reponse to PKA (in Glucagon-like Peptide-1 (GLP1) regulates insulin secretion)

Reaction 4: SU drugs bind ABCC8 (in KCNJ11 tetramer:ABCC8:Mg2+:ADP tetramer)
Equation: KCNJ11 tetramer:ABCC8:Mg2+:ADP tetramer [plasma membrane] + SU drugs [extracellular region] → ABCC8:SU drugs [plasma membrane]
Where:
  SU drugs = any of tolbutamide, chlorpropamide, tolazamide, glipizide, gliclazide, glyburide, glimepiride
  tolbutamide = tolbutamide [Guide to Pharmacology:6848]
  chlorpropamide = chlorpropamide [Guide to Pharmacology:6801]
  tolazamide = tolazamide [Guide to Pharmacology:6847]
  glipizide = glipizide [Guide to Pharmacology:6821]
  gliclazide = gliclazide [PubChem Compound:3475]
  glyburide = glibenclamide [Guide to Pharmacology:2414]
  glimepiride = glimepiride [Guide to Pharmacology:6820]
  ABCC8:SU drugs = complex of KCNJ11 tetramer:ABCC8:Mg2+:ADP tetramer, SU drugs
References, PMID: 8675920, 11078469, 15305887, 13459201, 17259518, 27713388, 3517644, 9350615, 3923453, 26517901, 6435940, 18220763, 12475777, 6424440, 30392544, 10526167, 6019353, 10342826, 9726229

Reaction 5: Meglitinides bind ABCC8
Equation: KCNJ11 tetramer:ABCC8:Mg2+:ADP tetramer [plasma membrane] + Meglitinides [extracellular region] → ABCC8:Meglitinides [plasma membrane]
Where:
  Meglitinides = any of nateglinide, AGEE-623ZW, mitiglinide
  nateglinide = nateglinide [Guide to Pharmacology:6833]
  AGEE-623ZW = repaglinide [Guide to Pharmacology:6841]
  mitiglinide = mitiglinide [PubChem Compound:121891]
  ABCC8:Meglitinides = complex of KCNJ11 tetramer:ABCC8:Mg2+:ADP tetramer, Meglitinides
References, PMID: 15678092, 11577798, 12764427, 11716850, 29108130, 23992284, 10773014, 31067468, 9739505, 11264248, 12196472

Genes (sub-pathways included) (43): Acsl, CG10345, CG12069, CG2736, CG31741, CG3829, CG40006, CG7227, CG7882, Ca-Ma2d, Ca-alpha1D, Ca-beta, Epac, Glut1, Irk1, Irk2, Irk3, Itpr, Oct-TyrR, Octalpha2R, Pka-C1, Pka-C2, Pkc53E, Rap1, Shab, Shaw, Shawl, Snmp1, Snmp2, Sur, cac, crq, dsb, emp, inaC, ninaD, pes, santa-maria, stj, stol, sut1, sut2, sut3